Folate biosynthesis - Candidatus Methylospira mobilis
KEGG pathway mmob00790
Organism: Candidatus Methylospira mobilis (Prokaryotes > Bacteria > other Gammaproteobacteria > Methylospira)
Derived from the reference map by orthology, which does not show that the pathway is active here.
Class: Metabolism > Metabolism of cofactors and vitamins

## PreQ1 biosynthesis, GTP => 7-Aminomethyl-7-deazaguanine (module M00988, complete in this genome)
1) GTP => Formamidopyrimidine nucleoside triphosphate. GTP + H2O <=> Formamidopyrimidine nucleoside triphosphate (R00428, EC 3.5.4.16). Catalysed by GTP cyclohydrolase IA: folE (F6R98_12615).
2) Formamidopyrimidine nucleoside triphosphate => 2,5-Diaminopyrimidine nucleoside triphosphate. Formamidopyrimidine nucleoside triphosphate + H2O <=> 2,5-Diaminopyrimidine nucleoside triphosphate + Formate (R05046, EC 3.5.4.16). Catalysed by GTP cyclohydrolase IA: folE.
3) 2,5-Diaminopyrimidine nucleoside triphosphate <=> 2,5-Diamino-6-(5'-triphosphoryl-3',4'-trihydroxy-2'-oxopentyl)-amino-4-oxopyrimidine (R05048, EC 3.5.4.16). Catalysed by GTP cyclohydrolase IA: folE.
4) 2,5-Diamino-6-(5'-triphosphoryl-3',4'-trihydroxy-2'-oxopentyl)-amino-4-oxopyrimidine => 7,8-Dihydroneopterin 3'-triphosphate. 7,8-Dihydroneopterin 3'-triphosphate + H2O <=> 2,5-Diamino-6-(5'-triphosphoryl-3',4'-trihydroxy-2'-oxopentyl)-amino-4-oxopyrimidine (R04639, EC 3.5.4.16). Catalysed by GTP cyclohydrolase IA: folE.
5) 7,8-Dihydroneopterin 3'-triphosphate => 6-Carboxy-5,6,7,8-tetrahydropterin. 7,8-Dihydroneopterin 3'-triphosphate + H2O <=> 6-Carboxy-5,6,7,8-tetrahydropterin + Acetaldehyde + Triphosphate (R09959, EC 4.1.2.50). Catalysed by 6-pyruvoyltetrahydropterin/6-carboxytetrahydropterin synthase: F6R98_05030.
6) 6-Carboxy-5,6,7,8-tetrahydropterin => 7-Carboxy-7-carbaguanine. 6-Carboxy-5,6,7,8-tetrahydropterin <=> 7-Carboxy-7-carbaguanine + Ammonia (R10002, EC 4.3.99.3). Catalysed by 7-carboxy-7-deazaguanine synthase: queE (F6R98_02340).
7) 7-Carboxy-7-carbaguanine => 7-Cyano-7-carbaguanine. 2 ATP + Ammonia + 7-Carboxy-7-carbaguanine <=> 2 AMP + 2 Diphosphate + 7-Cyano-7-carbaguanine (R09978, EC 6.3.4.20). Catalysed by 7-cyano-7-deazaguanine synthase: queC (F6R98_02345).
8) 7-Cyano-7-carbaguanine => 7-Aminomethyl-7-carbaguanine. 7-Aminomethyl-7-carbaguanine + 2 NADP+ <=> 7-Cyano-7-carbaguanine + 2 NADPH + 2 H+ (R07605, EC 1.7.1.13). Catalysed by 7-cyano-7-deazaguanine reductase: queF (F6R98_11455).

## Molybdenum cofactor biosynthesis, GTP => molybdenum cofactor (module M00880, complete in this genome)
1) GTP => (8S)-3',8-Cyclo-7,8-dihydroguanosine 5'-triphosphate. GTP + S-Adenosyl-L-methionine + Reduced acceptor <=> (8S)-3',8-Cyclo-7,8-dihydroguanosine 5'-triphosphate + 5'-Deoxyadenosine + L-Methionine + Acceptor (R09394, EC 4.1.99.22). Catalysed by GTP 3',8-cyclase: moaA (F6R98_01675).
2) (8S)-3',8-Cyclo-7,8-dihydroguanosine 5'-triphosphate => Precursor Z. (8S)-3',8-Cyclo-7,8-dihydroguanosine 5'-triphosphate + H2O <=> Precursor Z + Diphosphate (R11372, EC 4.6.1.17). Catalysed by cyclic pyranopterin monophosphate synthase: moaC (F6R98_21095).
3) Precursor Z => Molybdopterin. Precursor Z + 2 Thiocarboxy-[sulfur-carrier protein] <=> Molybdopterin + 2 Sulfur-carrier protein (R09395, EC 2.8.1.12). Catalysed by molybdopterin synthase catalytic subunit: F6R98_18345.
4) Molybdopterin => Adenylated molybdopterin. ATP + Molybdopterin <=> Diphosphate + Adenylated molybdopterin (R09726, EC 2.7.7.75). Catalysed by molybdopterin adenylyltransferase: moaB (F6R98_03340).
5) Adenylated molybdopterin => Molybdoenzyme molybdenum cofactor. Adenylated molybdopterin + Molybdate <=> Molybdoenzyme molybdenum cofactor + AMP + H2O (R09735, EC 2.10.1.1). Catalysed by molybdopterin molybdotransferase: F6R98_03640.

## Tetrahydrofolate biosynthesis, GTP => THF (module M00126, partly present)
1) GTP => Formamidopyrimidine nucleoside triphosphate. Reaction R00428 (folE), as in step 1 of module M00988.
2) Formamidopyrimidine nucleoside triphosphate => 2,5-Diaminopyrimidine nucleoside triphosphate. Reaction R05046 (folE), as in step 2 of module M00988.
3) 2,5-Diaminopyrimidine nucleoside triphosphate => 2,5-Diamino-6-(5'-triphosphoryl-3',4'-trihydroxy-2'-oxopentyl)-amino-4-oxopyrimidine. Reaction R05048 (folE), as in step 3 of module M00988.
4) 2,5-Diamino-6-(5'-triphosphoryl-3',4'-trihydroxy-2'-oxopentyl)-amino-4-oxopyrimidine => 7,8-Dihydroneopterin 3'-triphosphate. Reaction R04639 (folE), as in step 4 of module M00988.
5) 7,8-Dihydroneopterin 3'-triphosphate => Dihydroneopterin phosphate. Reaction R04638. No gene is listed for this step.
6) Dihydroneopterin phosphate => 7,8-Dihydroneopterin. Reaction R04621. No gene is listed for this step.
7) 7,8-Dihydroneopterin => 6-(Hydroxymethyl)-7,8-dihydropterin. 7,8-Dihydroneopterin <=> Glycolaldehyde + 6-(Hydroxymethyl)-7,8-dihydropterin (R03504, EC 4.1.2.25). Catalysed by 7,8-dihydroneopterin aldolase/epimerase/oxygenase: folB (F6R98_18575).
8) 6-(Hydroxymethyl)-7,8-dihydropterin => 6-Hydroxymethyl-7,8-dihydropterin diphosphate. ATP + 6-(Hydroxymethyl)-7,8-dihydropterin <=> AMP + 6-Hydroxymethyl-7,8-dihydropterin diphosphate (R03503, EC 2.7.6.3). Catalysed by 2-amino-4-hydroxy-6-hydroxymethyldihydropteridine diphosphokinase: folK (F6R98_01455), folK (F6R98_18580).
9) From the product of step 7: 6-(Hydroxymethyl)-7,8-dihydropterin => Dihydropteroate. 6-(Hydroxymethyl)-7,8-dihydropterin + 4-Aminobenzoate <=> Dihydropteroate + H2O (R03066, EC 2.5.1.15). Catalysed by dihydropteroate synthase: folP (F6R98_05160), F6R98_12620.
10) From the product of step 8: 6-Hydroxymethyl-7,8-dihydropterin diphosphate => Dihydropteroate. 6-Hydroxymethyl-7,8-dihydropterin diphosphate + 4-Aminobenzoate <=> Diphosphate + Dihydropteroate (R03067, EC 2.5.1.15). Catalysed by dihydropteroate synthase: folP, F6R98_12620.
11) Dihydropteroate => Dihydrofolate. ATP + Dihydropteroate + L-Glutamate <=> ADP + Orthophosphate + Dihydrofolate (R02237, EC 6.3.2.12, 6.3.2.17). Catalysed by dihydrofolate synthase / folylpolyglutamate synthase: folC (F6R98_08020).
12) Dihydrofolate <=> Tetrahydrofolate. Tetrahydrofolate + NAD+ <=> Dihydrofolate + NADH + H+ (R00936, EC 1.5.1.3). Catalysed by dihydrofolate reductase: folA (F6R98_05325). Alternatively: Tetrahydrofolate + NADP+ <=> Dihydrofolate + NADPH + H+ (R00939, EC 1.5.1.3). Catalysed by dihydrofolate reductase: folA.

## Further reactions
- GTP => 2,5-Diamino-6-(5-phospho-D-ribosylamino)pyrimidin-4(3H)-one. GTP + 4 H2O <=> Formate + 2,5-Diamino-6-(5-phospho-D-ribosylamino)pyrimidin-4(3H)-one + 2 Orthophosphate (R00425, EC 3.5.4.25). Catalysed by GTP cyclohydrolase II: ribA (F6R98_12000); 3,4-dihydroxy 2-butanone 4-phosphate synthase / GTP cyclohydrolase II: ribB (F6R98_12530), F6R98_08690.
- 7,8-Dihydroneopterin 3'-triphosphate => 6-Pyruvoyltetrahydropterin. 7,8-Dihydroneopterin 3'-triphosphate <=> 6-Pyruvoyltetrahydropterin + Triphosphate (R04286, EC 4.2.3.12). Catalysed by 6-pyruvoyltetrahydropterin/6-carboxytetrahydropterin synthase: F6R98_05030.
- 7,8-Dihydroneopterin => 7,8-Dihydroxanthopterin. 7,8-Dihydroneopterin + Oxygen <=> 7,8-Dihydroxanthopterin + Formate + Glycolaldehyde (R11037, EC 1.13.11.81). Catalysed by 7,8-dihydroneopterin aldolase/epimerase/oxygenase: folB.
- 7,8-Dihydroneopterin <=> 7,8-Dihydromonapterin (R11073, EC 5.1.99.8). Catalysed by 7,8-dihydroneopterin aldolase/epimerase/oxygenase: folB.
- Dihydrofolate <=> Folate. Dihydrofolate + NAD+ <=> Folate + NADH + H+ (R02235, EC 1.5.1.3). Catalysed by dihydrofolate reductase: folA.
- Folate => Tetrahydrofolate. Tetrahydrofolate + 2 NAD+ <=> Folate + 2 NADH + 2 H+ (R00937, EC 1.5.1.3). Catalysed by dihydrofolate reductase: folA.
- Tetrahydrofolate <=> THF-L-glutamate. ATP + Tetrahydrofolate + L-Glutamate <=> ADP + Orthophosphate + THF-L-glutamate (R00942, EC 6.3.2.17). Catalysed by dihydrofolate synthase / folylpolyglutamate synthase: folC.
- Folate => Tetrahydrofolate. Tetrahydrofolate + 2 NADP+ <=> Folate + 2 NADPH + 2 H+ (R00940, EC 1.5.1.3). Catalysed by dihydrofolate reductase: folA.
- Dihydrofolate <=> Folate. Dihydrofolate + NADP+ <=> Folate + NADPH + H+ (R02236, EC 1.5.1.3). Catalysed by dihydrofolate reductase: folA.
- 4a-Hydroxytetrahydrobiopterin => Dihydrobiopterin. 4a-Hydroxytetrahydrobiopterin <=> Dihydrobiopterin + H2O (R04734, EC 4.2.1.96). Catalysed by 4a-hydroxytetrahydrobiopterin dehydratase: F6R98_15075.
- 7,8-Dihydrobiopterin => Tetrahydrobiopterin. Tetrahydrobiopterin + NADP+ <=> 7,8-Dihydrobiopterin + NADPH + H+ (R11765, EC 1.5.1.3). Catalysed by dihydrofolate reductase: folA.
- Molybdoenzyme molybdenum cofactor => Guanylyl molybdenum cofactor. Molybdoenzyme molybdenum cofactor + GTP <=> Guanylyl molybdenum cofactor + Diphosphate (R11581, EC 2.7.7.77). Catalysed by molybdenum cofactor guanylyltransferase: mobA (F6R98_00685).
- Chorismate => 4-Amino-4-deoxychorismate. Chorismate + L-Glutamine <=> 4-Amino-4-deoxychorismate + L-Glutamate (R01716, EC 2.6.1.85). Catalysed by para-aminobenzoate synthetase component I: pabB (F6R98_18215).
- 4-Amino-4-deoxychorismate => 4-Aminobenzoate. 4-Amino-4-deoxychorismate <=> 4-Aminobenzoate + Pyruvate (R05553, EC 4.1.3.38). Catalysed by 4-amino-4-deoxychorismate lyase: pabC (F6R98_14085).
- 5,6,7,8-Tetrahydromethanopterin => Tetrahydrosarcinapterin. ATP + 5,6,7,8-Tetrahydromethanopterin + L-Glutamate <=> ADP + Orthophosphate + Tetrahydrosarcinapterin (R09594, EC 6.3.2.33). Catalysed by tetrahydromethanopterin:alpha-L-glutamate ligase: F6R98_19015.
- 5-Phospho-alpha-D-ribose 1-diphosphate + 4-Hydroxybenzoate => 4-(beta-D-Ribofuranosyl)phenol 5'-phosphate. 5-Phospho-alpha-D-ribose 1-diphosphate + 4-Hydroxybenzoate <=> 4-(beta-D-Ribofuranosyl)phenol 5'-phosphate + CO2 + Diphosphate (R11102, EC 2.4.2.54). Catalysed by beta-ribofuranosylaminobenzene 5'-phosphate synthase: F6R98_02835.
- THF-polyglutamate <=> THF-polyglutamate. ATP + THF-polyglutamate(n) + L-Glutamate <=> ADP + Orthophosphate + THF-polyglutamate(n+1) (R04241, EC 6.3.2.17). Catalysed by dihydrofolate synthase / folylpolyglutamate synthase: folC.

## Compounds on the reference map, across all species
GTP; Tetrahydrofolate; 5-Phospho-alpha-D-ribose 1-diphosphate; 4-Hydroxybenzoate; Chorismate; Glycolaldehyde; Dihydrobiopterin; Tetrahydrobiopterin; Dihydrofolate; Folate; 4-Aminobenzoate; Sepiapterin; Dihydropteroate; 5,6,7,8-Tetrahydromethanopterin; 6-(Hydroxymethyl)-7,8-dihydropterin; 2,5-Diamino-6-(5-phospho-D-ribosylamino)pyrimidin-4(3H)-one; Pyrimidodiazepine; 7,8-Dihydrobiopterin; THF-polyglutamate; 6-Pyruvoyltetrahydropterin; 6-Lactoyl-5,6,7,8-tetrahydropterin; 6-Hydroxymethyl-7,8-dihydropterin diphosphate; 7,8-Dihydroneopterin; 7,8-Dihydroneopterin 3'-triphosphate; Formamidopyrimidine nucleoside triphosphate; 2,5-Diaminopyrimidine nucleoside triphosphate; Molybdopterin; Dihydroneopterin phosphate; Neopterin; 7,8-Dihydromethanopterin; 2,5-Diamino-6-(5'-triphosphoryl-3',4'-trihydroxy-2'-oxopentyl)-amino-4-oxopyrimidine; Biopterin; THF-L-glutamate; 4-Amino-4-deoxychorismate; 4a-Hydroxytetrahydrobiopterin; 7-Cyano-7-carbaguanine; 7-Aminomethyl-7-carbaguanine; Molybdoenzyme molybdenum cofactor; Precursor Z; Tetrahydrosarcinapterin; Adenylated molybdopterin; Guanylyl molybdenum cofactor; 6-Carboxy-5,6,7,8-tetrahydropterin; 7-Carboxy-7-carbaguanine; L-threo-Tetrahydrobiopterin; 4-(beta-D-Ribofuranosyl)aniline 5'-phosphate; N-[(7,8-Dihydropterin-6-yl)methyl]-4-(beta-D-ribofuranosyl)aniline 5'-phosphate; 7,8-Dihydroneopterin 2'-phosphate; 7,8-Dihydroneopterin 2',3'-cyclic phosphate; 5,6,7,8-Tetrahydromonapterin; 7,8-Dihydromonapterin; 7,8-Dihydroxanthopterin; 7,8-Dihydromonapterin 3'-triphosphate; 4-(beta-D-Ribofuranosyl)phenol 5'-phosphate; (8S)-3',8-Cyclo-7,8-dihydroguanosine 5'-triphosphate; Cytidylyl molybdenum cofactor; Thio-molybdenum cofactor; 6-(1'-Hydroxy-2'-oxopropyl)-tetrahydropterin

## Modules complete in this genome
- Molybdenum cofactor biosynthesis, GTP => molybdenum cofactor (M00880)
- PreQ1 biosynthesis, GTP => 7-Aminomethyl-7-deazaguanine (M00988)

## Related pathways
- Purine metabolism; Benzoate degradation; Phenylalanine, tyrosine and tryptophan biosynthesis; One carbon pool by folate; Methane metabolism
